# RNA processing > pre-mRNA splicing > spliceosome-associated non-snRNP factor activities > splicing factor (RS31/40/41)

Organism: Physcomitrium patens
Source: MapMan bin assignment (PLAZA 5.0)

Genes assigned to this bin (1):
- Pp3c16_1000

Identifier: 16.2.6.3
Parent bin: RNA processing > pre-mRNA splicing > spliceosome-associated non-snRNP factor activities
